PpGpp biosynthesis in Halobacillus trueperi

Class: Purine metabolism. Proteins placed by automatic annotation (unreviewed entries).

Sub-pathway: ppGpp from GTP
Step 1 of 2: GTP diphosphokinase (EC 2.7.6.5). Genes: DYE48_04205 (A0A3E0JD45)
  GTP + ATP = guanosine 3'-diphosphate 5'-triphosphate + AMP [RHEA:22088]

Not placed at a step:
Other members. Genes: DYE48_13830 (A0A3E0J6E0)
